MapMan bin: Multi-process regulation > phosphatidylinositol and inositol phosphate system > degradation > SAC phosphoinositide phosphatase activities > SAC-group-III phosphoinositide phosphatase
Species: Brachypodium distachyon
Database: MapMan bin assignment (PLAZA 5.0)
Identifier: 27.5.2.7.3
Parent bin: Multi-process regulation > phosphatidylinositol and inositol phosphate system > degradation > SAC phosphoinositide phosphatase activities

Genes assigned to this bin (1):
- LOC100845478 (probable phosphoinositide phosphatase SAC9)
